# Thiamine metabolism - Pseudomonas taetrolens
KEGG pathway ptae00730
Organism: Pseudomonas taetrolens (Prokaryotes > Bacteria > other Gammaproteobacteria > Pseudomonas)
The steps and any description are KEGG's general ones. This genome's genes are matched to them by orthology.
Class: Metabolism > Metabolism of cofactors and vitamins

[Thiamine biosynthesis, prokaryotes, AIR (+ DXP/glycine) => TMP/TPP (module M00895, partly present)]
Step 1: Sulfur-carrier protein => Adenylyl-[sulfur-carrier protein]. Reaction R07459. No gene is listed for this step.
Step 2: Adenylyl-[sulfur-carrier protein] => Thiocarboxy-[sulfur-carrier protein]. [Enzyme]-S-sulfanylcysteine + Adenylyl-[sulfur-carrier protein] + Reduced acceptor <=> AMP + Thiocarboxy-[sulfur-carrier protein] + [Enzyme]-cysteine + Acceptor (R07461, EC 2.8.1.4). Catalysed by tRNA uracil 4-sulfurtransferase: thiI (NCTC10697_04257).
Step 3: New starting compound: Glycine => Iminoglycine. Glycine + Oxygen <=> Iminoglycine + Hydrogen peroxide (R07463, EC 1.4.3.19). Catalysed by glycine oxidase: thiO (NCTC10697_00761).
Step 4: 1-Deoxy-D-xylulose 5-phosphate + Iminoglycine + Thiocarboxy-[sulfur-carrier protein] => 2-[(2R,5Z)-2-Carboxy-4-methylthiazol-5(2H)-ylidene]ethyl phosphate. 1-Deoxy-D-xylulose 5-phosphate + Iminoglycine + Thiocarboxy-[sulfur-carrier protein] <=> 2-[(2R,5Z)-2-Carboxy-4-methylthiazol-5(2H)-ylidene]ethyl phosphate + Sulfur-carrier protein + 2 H2O (R10247, EC 2.8.1.10). Catalysed by thiazole synthase: thiG (NCTC10697_00286).
Step 5: 2-[(2R,5Z)-2-Carboxy-4-methylthiazol-5(2H)-ylidene]ethyl phosphate => 2-(2-Carboxy-4-methylthiazol-5-yl)ethyl phosphate. Reaction R09977. No gene is listed for this step.
Step 6: New starting compound: Aminoimidazole ribotide => 4-Amino-2-methyl-5-(phosphooxymethyl)pyrimidine. Aminoimidazole ribotide + S-Adenosyl-L-methionine <=> 4-Amino-2-methyl-5-(phosphooxymethyl)pyrimidine + 5'-Deoxyadenosine + L-Methionine + Formate + CO (R03472, EC 4.1.99.17). Catalysed by phosphomethylpyrimidine synthase: thiC (NCTC10697_04100).
Step 7: 4-Amino-2-methyl-5-(phosphooxymethyl)pyrimidine => 4-Amino-5-hydroxymethyl-2-methylpyrimidine diphosphate. ATP + 4-Amino-2-methyl-5-(phosphooxymethyl)pyrimidine <=> ADP + 4-Amino-5-hydroxymethyl-2-methylpyrimidine diphosphate (R04509, EC 2.7.4.7). Catalysed by hydroxymethylpyrimidine/phosphomethylpyrimidine kinase: thiD (NCTC10697_00644).
Step 8: 4-Amino-5-hydroxymethyl-2-methylpyrimidine diphosphate + 2-(2-Carboxy-4-methylthiazol-5-yl)ethyl phosphate => Thiamin monophosphate. 4-Amino-5-hydroxymethyl-2-methylpyrimidine diphosphate + 2-(2-Carboxy-4-methylthiazol-5-yl)ethyl phosphate <=> Thiamin monophosphate + Diphosphate + CO2 (R10712, EC 2.5.1.3). Catalysed by thiamine-phosphate pyrophosphorylase: thiE (NCTC10697_00643).
Step 9: Thiamin monophosphate => Thiamin diphosphate. ATP + Thiamin monophosphate <=> ADP + Thiamin diphosphate (R00617, EC 2.7.4.16). Catalysed by thiamine-monophosphate kinase: thiL (NCTC10697_00572).

[Thiamine salvage pathway, HMP/HET => TMP (module M00899, partly present)]
Step 1: 5-(2-Hydroxyethyl)-4-methylthiazole => 4-Methyl-5-(2-phosphooxyethyl)thiazole. Reaction R04448. No gene is listed for this step.
Step 2: New starting compound: 4-Amino-5-hydroxymethyl-2-methylpyrimidine => 4-Amino-2-methyl-5-(phosphooxymethyl)pyrimidine. ATP + 4-Amino-5-hydroxymethyl-2-methylpyrimidine <=> ADP + 4-Amino-2-methyl-5-(phosphooxymethyl)pyrimidine (R03471, EC 2.7.1.49). Catalysed by hydroxymethylpyrimidine/phosphomethylpyrimidine kinase: thiD.
Step 3: 4-Amino-2-methyl-5-(phosphooxymethyl)pyrimidine => 4-Amino-5-hydroxymethyl-2-methylpyrimidine diphosphate. Reaction R04509 (thiD), as in step 7 of module M00895.
Step 4: 4-Amino-5-hydroxymethyl-2-methylpyrimidine diphosphate + 4-Methyl-5-(2-phosphooxyethyl)thiazole => Thiamin monophosphate. 4-Amino-5-hydroxymethyl-2-methylpyrimidine diphosphate + 4-Methyl-5-(2-phosphooxyethyl)thiazole <=> Diphosphate + Thiamin monophosphate (R03223, EC 2.5.1.3). Catalysed by thiamine-phosphate pyrophosphorylase: thiE.

[Further reactions]
Thiamin monophosphate => Thiamine. Thiamin monophosphate + H2O <=> Thiamine + Orthophosphate (R02135, EC 3.1.3.100). Catalysed by ribosome biogenesis GTPase / thiamine phosphate phosphatase: rsgA (NCTC10697_04081).
Thiamin diphosphate => Thiamin monophosphate. Thiamin diphosphate + H2O <=> Thiamin monophosphate + Orthophosphate (R00615, EC 3.6.1.-). Catalysed by ribosome biogenesis GTPase / thiamine phosphate phosphatase: rsgA.
Thiamin diphosphate => Thiamin triphosphate. Thiamin diphosphate + ADP <=> Thiamin triphosphate + AMP (R11319, EC 2.7.4.3). Catalysed by adenylate kinase: adk (NCTC10697_03483).
D-Glyceraldehyde 3-phosphate + Pyruvate => 1-Deoxy-D-xylulose 5-phosphate. Pyruvate + D-Glyceraldehyde 3-phosphate <=> 1-Deoxy-D-xylulose 5-phosphate + CO2 (R05636, EC 2.2.1.7). Catalysed by 1-deoxy-D-xylulose-5-phosphate synthase: dxs_1 (NCTC10697_00577).
[Enzyme]-cysteine + L-Cysteine => [Enzyme]-S-sulfanylcysteine. [Enzyme]-cysteine + L-Cysteine <=> [Enzyme]-S-sulfanylcysteine + L-Alanine (R07460, EC 2.8.1.7). Catalysed by cysteine desulfurase: iscS_1 (NCTC10697_00915), iscS_2 (NCTC10697_03095).
